AGORA2 Eubacterium eligens ATCC 27750: Unassigned
Organism: Eubacterium eligens ATCC 27750
4 reactions and 5 genes.

1. Oxaloacetate Decarboxylase (OAADC), EC 1.1.1.38, 1.1.1.40, 4.1.1.-, 4.1.1.3
   H+ + Oxaloacetate => CO2 + Pyruvate  (cytosol)
   Genes: g.1895.peg.2560 or g.1895.peg.2034

2. ATP:(R)-Glycerate 3-Phosphotransferase Ec:2.7.1.31 (r0339)
   ATP + D-glycerate => 3-Phospho-D-glycerate + ADP + H+  (cytosol)
   Genes: g.1895.peg.776 or g.1895.peg.334

3. Isocitrate:NADP+ Oxidoreductase (Decarboxylating) Ec:1.1.1.42 (r0422)
   Isocitrate + NADP+ <=> oxalatosuccinate(3-) + H+ + NADPH  (cytosol)
   Genes: g.1895.peg.367

4. Oxalosuccinate:NADP+ Oxidoreductase (Decarboxylating) Ec:1.1.1.42 (r0082)
   oxalatosuccinate(3-) + H+ => 2-Oxoglutarate + CO2  (cytosol)
   Genes: g.1895.peg.367

Genes: g.1895.peg.2560, g.1895.peg.2034, g.1895.peg.367, g.1895.peg.776, g.1895.peg.334